Organism: Runella defluvii. Proteins placed by automatic annotation (unreviewed entries).

Sub-pathway: L-glutamate from L-proline
Step 2 of 2: L-glutamate gamma-semialdehyde dehydrogenase (EC 1.2.1.88). Genes: FHS57_002612 (A0A7W6EQN7)
  L-glutamate 5-semialdehyde + NAD(+) + H2O = L-glutamate + NADH + 2 H(+) [RHEA:30235]

Pathway: L-proline degradation into L-glutamate (amino-acid degradation) in Runella defluvii.
